Pyridoxine 5'-phosphate biosynthesis in Chelatococcus composti

Class: Cofactor biosynthesis. Proteins placed by automatic annotation (unreviewed entries).

Sub-pathway: pyridoxine 5'-phosphate from D-erythrose 4-phosphate
Step 4 of 5: 4-hydroxythreonine-4-phosphate dehydrogenase (EC 1.1.1.262). Genes: pdxA (HNQ73_001805, A0A841K798)
  4-(phosphooxy)-L-threonine + NAD(+) = 3-amino-2-oxopropyl phosphate + CO2 + NADH [RHEA:32275]
Step 5 of 5: pyridoxine 5'-phosphate synthase (EC 2.6.99.2). Genes: pdxJ (HNQ73_003298, A0A841KI86)
  3-amino-2-oxopropyl phosphate + 1-deoxy-D-xylulose 5-phosphate = pyridoxine 5'-phosphate + phosphate + 2 H2O + H(+) [RHEA:15265]
